3-methylthiopropanoate biosynthesis

Organism: Trifolium pratense
Source: RedcloverCyc enzyme list, placed on PMN pathways by enzyme name (computationally predicted pathway/genome database)

Reactions in order:
1. 1,2-dihydroxy-5-(methylsulfanyl)pent-1-en-3-one + dioxygen => H+ + 3-(methylsulfanyl)propanoate + formate + carbon monoxide (EC 1.13.11.53; R146-RXN)
   enzyme: 1,2-dihydroxy-5-(methylthio)pent-1-en-3-one:oxygen oxidoreductase (formate- and CO-forming), encoded by TP57577_TGAC_V2_GENE26087

Genes (1): TP57577_TGAC_V2_GENE26087

Identifier: PWY-5389
Synonyms: methylthiopropionate biosynthesis
Pathway class: Sulfur-Containing Secondary Compound Biosynthesis
Evidence in the reference record: computational

Summary (from the reference record of this pathway):
General Background 3-Methylthiopropionate is produced by several routes: (i) catabolism of methionine [PMID 479166], (ii) demethylation of dimethylsulfoniopropionate in bacteria [PMID 8899985] or (iii) a shunt route of the methylthiopropionate biosynthesis. In the latter route, represented here, 1,2-dihydroxy-3-keto-5-methylthiopentene is oxidized to formate and 3-methylthioproprionate. The purpose of this shunt route, also known as the off-pathway reaction of methionine salvage, is yet unknown; it has been postulated that it might provide a mechanism for regulating methionine levels in vivo [PMID 11371200]. This Pathway in Plants: In plants, the production of 3-methylthiopropionate remains uncertain. Indeed, this compound is cytotoxic to plant cells and has been reported in leaves of cassava infected by Xanthomonas campestris as a blight-inducing toxin. and is produced by phytopathogens and by soil-organisms for which it is described as an antimicrobial substance that also affects the growth of plant seedlings [PMID 12715879]. Key Notes on the plant Enzymes: The enzyme responsible for the formation of 3-S-methylmercaptopropionate is acireductone dioxygenase. This enzyme has been found in a number of species and has been shown to be involved in the catalysis of two reactions: the Fe2+-dependent conversion of 1,2-dihydroxy-5-(methylthio)pent-1-en-3-one into 2-oxo-4-methylthiobutanoate (EC 1.13.11.53) and the Ni2+-dependent conversion of the same substrate into 3-S-methylmercaptopropionate (EC 1.13.11.54) [PMID 16989860]. This enzyme has been characterized for Klebsiella pneumoniae (see acireductone dioxygenase [Ni(II)-requiring]) and in rice. The latter was shown to catalyze mostly the Fe2+-acireductone dioxygenase step. Indeed, this enzyme appears to have a preference for Fe2+ rather than Ni2+ suggesting it might be involved mostly in the methionine salvage I (bacteria and plants) rather than the shunt pathway producing the cytotoxic compound 3-S-methylthiopropionate [PMID 16297065].
